Organism: Dermatobacter hominis Kera-3, genome GCF_020715685.1 (Actinomycetota); 10 of 12 orthologous groups of one pathway present.

- ModA, ABC-type molybdate transport system, periplasmic component (COG0725): LH044_RS03210 (WP_227758358.1, 287 aa)
- ModB, ABC-type molybdate transport system, permease component (COG4149): LH044_RS03205 (WP_227758357.1, 249 aa)
- MoaA, GTP 3',8-cyclase MoaA (COG2896; EC 4.1.99.22): LH044_RS10075 (WP_227759901.1, 340 aa)
  GTP + AH2 + S-adenosyl-L-methionine = (8S)-3',8-cyclo-7,8-dihydroguanosine 5'-triphosphate + 5'-deoxyadenosine + L-methionine + A + H(+)
- MoaC, Molybdenum cofactor biosynthesis enzyme MoaC (COG0315; EC 4.6.1.17): LH044_RS10020 (WP_227759890.1, 168 aa)
  (8S)-3',8-cyclo-7,8-dihydroguanosine 5'-triphosphate = cyclic pyranopterin phosphate + diphosphate
- MoaE, Molybdopterin synthase catalytic subunit MoaE (COG0314; EC 2.8.1.12): LH044_RS16140 (WP_227756617.1, 176 aa)
  2 [molybdopterin-synthase sulfur-carrier protein]-C-terminal-Gly-aminoethanethioate + cyclic pyranopterin phosphate + H2O = molybdopterin + 2 [molybdopterin-synthase sulfur-carrier protein]-C-terminal Gly-Gly + 2 H(+)
- MoaD, Molybdopterin synthase sulfur carrier subunit MoaD (COG1977; EC 2.8.1.12): LH044_RS11700 (WP_227755767.1, 78 aa), LH044_RS14705 (WP_227756337.1, 90 aa)
  2 [molybdopterin-synthase sulfur-carrier protein]-C-terminal-Gly-aminoethanethioate + cyclic pyranopterin phosphate + H2O = molybdopterin + 2 [molybdopterin-synthase sulfur-carrier protein]-C-terminal Gly-Gly + 2 H(+)
- MobA, Molybdopterin-guanine dinucleotide biosynthesis protein A (COG0746; EC 2.7.7.77): LH044_RS02590 (WP_309568852.1, 217 aa)
  Mo-molybdopterin + GTP + H(+) = Mo-molybdopterin guanine dinucleotide + diphosphate
- ThiF, Molybdopterin biosynthesis adenylyltransferase (COG0476; EC 2.7.7.80): LH044_RS19800 (WP_227757367.1, 392 aa)
  [molybdopterin-synthase sulfur-carrier protein]-C-terminal Gly-Gly + ATP + H(+) = [molybdopterin-synthase sulfur-carrier protein]-C-terminal Gly-Gly-AMP + diphosphate
- MoeA, Molybdopterin Mo-transferase (COG0303; EC 2.10.1.1): LH044_RS10080 (WP_227759902.1, 401 aa)
  adenylyl-molybdopterin + molybdate = Mo-molybdopterin + AMP + H(+)
- MoaB, Molybdopterin adenylyltransferase MoaB/MogA (COG0521; EC 2.7.7.75): LH044_RS01410 (WP_227758013.1, 179 aa)
  molybdopterin + ATP + H(+) = adenylyl-molybdopterin + diphosphate
Not found in this genome: ModC (COG4148), MobB (COG1763)

Pathway or system: Molybdopterin biosynthesis.
